Organism: Capsella rubella
Source: PlantRegMap
Method: promoter scan with the factor's binding motif, no further support

Genes with the motif in their promoter (576):
Carubv10011076m.g, Carubv10012341m.g, Carubv10016642m.g, Carubv10011943m.g, Carubv10027857m.g, Carubv10017191m.g, Carubv10025245m.g, Carubv10026708m.g, Carubv10017727m.g, Carubv10018688m.g, Carubv10006911m.g, Carubv10027434m.g, Carubv10016476m.g, Carubv10025170m.g, Carubv10022616m.g, Carubv10018596m.g, Carubv10001504m.g, Carubv10026220m.g, Carubv10025755m.g, Carubv10020532m.g, Carubv10018877m.g, Carubv10019542m.g, Carubv10003938m.g, Carubv10000801m.g, Carubv10012543m.g,
Carubv10010934m.g, Carubv10019440m.g, Carubv10017931m.g, Carubv10000312m.g, Carubv10005561m.g, Carubv10011879m.g, Carubv10028429m.g, Carubv10025327m.g, Carubv10018900m.g, Carubv10001940m.g, Carubv10000515m.g, Carubv10018025m.g, Carubv10000615m.g, Carubv10018087m.g, Carubv10005338m.g, Carubv10014763m.g, Carubv10012709m.g, Carubv10012784m.g, Carubv10016088m.g, Carubv10003434m.g, Carubv10019321m.g, Carubv10004962m.g, Carubv10018516m.g, Carubv10001680m.g, Carubv10025351m.g,
Carubv10016013m.g, Carubv10007164m.g, Carubv10010374m.g, Carubv10007322m.g, Carubv10014048m.g, Carubv10018131m.g, Carubv10022595m.g, Carubv10001196m.g, Carubv10017693m.g, Carubv10023995m.g, Carubv10027753m.g, Carubv10014076m.g, Carubv10005043m.g, Carubv10025265m.g, Carubv10016414m.g, Carubv10001566m.g, Carubv10005206m.g, Carubv10013391m.g, Carubv10017393m.g, Carubv10000429m.g, Carubv10004719m.g, Carubv10007940m.g, Carubv10004207m.g, Carubv10022428m.g, Carubv10010895m.g,
Carubv10003610m.g, Carubv10021643m.g, Carubv10020526m.g, Carubv10019755m.g, Carubv10028702m.g, Carubv10022825m.g, Carubv10019113m.g, Carubv10005874m.g, Carubv10014205m.g, Carubv10024797m.g, Carubv10006408m.g, Carubv10004845m.g, Carubv10020611m.g, Carubv10012552m.g, Carubv10011735m.g, Carubv10019752m.g, Carubv10028224m.g, Carubv10019372m.g, Carubv10017699m.g, Carubv10017559m.g, Carubv10011139m.g, Carubv10002994m.g, Carubv10017513m.g, Carubv10011594m.g, Carubv10004588m.g,
Carubv10016539m.g, Carubv10007065m.g, Carubv10005586m.g, Carubv10005582m.g, Carubv10012366m.g, Carubv10028343m.g, Carubv10022630m.g, Carubv10002193m.g, Carubv10028612m.g, Carubv10022414m.g, Carubv10020415m.g, Carubv10026817m.g, Carubv10013251m.g, Carubv10002218m.g, Carubv10013284m.g, Carubv10024212m.g, Carubv10011775m.g, Carubv10016020m.g, Carubv10011679m.g, Carubv10014488m.g, Carubv10015454m.g, Carubv10008920m.g, Carubv10017880m.g, Carubv10001740m.g, Carubv10020662m.g,
Carubv10021739m.g, Carubv10022466m.g, Carubv10000233m.g, Carubv10005525m.g, Carubv10001862m.g, Carubv10011119m.g, Carubv10009589m.g, Carubv10022974m.g, Carubv10002110m.g, Carubv10009190m.g, Carubv10017127m.g, Carubv10006315m.g, Carubv10017267m.g, Carubv10020189m.g, Carubv10018049m.g, Carubv10019119m.g, Carubv10020235m.g, Carubv10004154m.g, Carubv10013754m.g, Carubv10025669m.g, Carubv10026130m.g, Carubv10017774m.g, Carubv10026853m.g, Carubv10027331m.g, Carubv10026370m.g,
Carubv10009663m.g, Carubv10007588m.g, Carubv10011199m.g, Carubv10013095m.g, Carubv10023487m.g, Carubv10014051m.g, Carubv10022865m.g, Carubv10023802m.g, Carubv10023160m.g, Carubv10001231m.g, Carubv10004519m.g, Carubv10024207m.g, Carubv10025047m.g, Carubv10015512m.g, Carubv10013635m.g, Carubv10015897m.g, Carubv10014962m.g, Carubv10003522m.g, Carubv10012208m.g, Carubv10001146m.g, Carubv10017600m.g, Carubv10001244m.g, Carubv10010073m.g, Carubv10023832m.g, Carubv10001170m.g,
Carubv10009361m.g, Carubv10015676m.g, Carubv10000361m.g, Carubv10012495m.g, Carubv10023884m.g, Carubv10012311m.g, Carubv10021946m.g, Carubv10016796m.g, Carubv10026467m.g, Carubv10016372m.g, Carubv10004549m.g, Carubv10014049m.g, Carubv10021729m.g, Carubv10003549m.g, Carubv10026948m.g, Carubv10015259m.g, Carubv10008683m.g, Carubv10017425m.g, Carubv10026589m.g, Carubv10008736m.g, Carubv10013551m.g, Carubv10017083m.g, Carubv10000816m.g, Carubv10020132m.g, Carubv10010230m.g,
Carubv10014130m.g, Carubv10022572m.g, Carubv10017806m.g, Carubv10006157m.g, Carubv10003765m.g, Carubv10019666m.g, Carubv10000047m.g, Carubv10009334m.g, Carubv10021173m.g, Carubv10015040m.g, Carubv10022522m.g, Carubv10020489m.g, Carubv10007708m.g, Carubv10000396m.g, Carubv10001049m.g, Carubv10003277m.g, Carubv10023506m.g, Carubv10014342m.g, Carubv10002287m.g, Carubv10001888m.g, Carubv10001472m.g, Carubv10022942m.g, Carubv10008147m.g, Carubv10003731m.g, Carubv10009378m.g,
Carubv10000983m.g, Carubv10003999m.g, Carubv10027560m.g, Carubv10003220m.g, Carubv10017052m.g, Carubv10010443m.g, Carubv10008329m.g, Carubv10003745m.g, Carubv10020211m.g, Carubv10026221m.g, Carubv10016658m.g, Carubv10022955m.g, Carubv10004696m.g, Carubv10024325m.g, Carubv10022622m.g, Carubv10026825m.g, Carubv10026962m.g, Carubv10025284m.g, Carubv10015452m.g, Carubv10027178m.g, Carubv10018473m.g, Carubv10027657m.g, Carubv10023674m.g, Carubv10005656m.g, Carubv10008818m.g,
Carubv10022958m.g, Carubv10025440m.g, Carubv10003963m.g, Carubv10027829m.g, Carubv10014973m.g, Carubv10016096m.g, Carubv10016384m.g, Carubv10017960m.g, Carubv10021940m.g, Carubv10005722m.g, Carubv10027149m.g, Carubv10015501m.g, Carubv10014584m.g, Carubv10007987m.g, Carubv10025717m.g, Carubv10009726m.g, Carubv10021520m.g, Carubv10005667m.g, Carubv10020842m.g, Carubv10020967m.g, Carubv10009451m.g, Carubv10009229m.g, Carubv10004832m.g, Carubv10007469m.g, Carubv10003654m.g,
Carubv10010478m.g, Carubv10023006m.g, Carubv10018185m.g, Carubv10021122m.g, Carubv10020083m.g, Carubv10020153m.g, Carubv10020852m.g, Carubv10017784m.g, Carubv10020913m.g, Carubv10005442m.g, Carubv10027068m.g, Carubv10020893m.g, Carubv10028132m.g, Carubv10005299m.g, Carubv10005923m.g, Carubv10001534m.g, Carubv10000652m.g, Carubv10026014m.g, Carubv10004931m.g, Carubv10005809m.g, Carubv10025475m.g, Carubv10012304m.g, Carubv10017549m.g, Carubv10026624m.g, Carubv10024195m.g,
Carubv10003257m.g, Carubv10026952m.g, Carubv10022743m.g, Carubv10024958m.g, Carubv10015969m.g, Carubv10022702m.g, Carubv10005760m.g, Carubv10018109m.g, Carubv10019443m.g, Carubv10017662m.g, Carubv10005247m.g, Carubv10012524m.g, Carubv10023403m.g, Carubv10006495m.g, Carubv10019544m.g, Carubv10006136m.g, Carubv10001819m.g, Carubv10022246m.g, Carubv10001562m.g, Carubv10018070m.g, Carubv10025545m.g, Carubv10018432m.g, Carubv10018011m.g, Carubv10003269m.g, Carubv10024952m.g,
Carubv10028590m.g, Carubv10010342m.g, Carubv10021992m.g, Carubv10025466m.g, Carubv10014969m.g, Carubv10002813m.g, Carubv10025486m.g, Carubv10025118m.g, Carubv10017626m.g, Carubv10022281m.g, Carubv10019406m.g, Carubv10019122m.g, Carubv10013924m.g, Carubv10016960m.g, Carubv10005896m.g, Carubv10008271m.g, Carubv10027476m.g, Carubv10002774m.g, Carubv10006478m.g, Carubv10025745m.g, Carubv10001973m.g, Carubv10001929m.g, Carubv10027137m.g, Carubv10005575m.g, Carubv10011538m.g,
Carubv10010242m.g, Carubv10012312m.g, Carubv10008966m.g, Carubv10018773m.g, Carubv10016935m.g, Carubv10017946m.g, Carubv10017414m.g, Carubv10007795m.g, Carubv10000460m.g, Carubv10013359m.g, Carubv10017987m.g, Carubv10027246m.g, Carubv10019114m.g, Carubv10004477m.g, Carubv10006531m.g, Carubv10014257m.g, Carubv10001071m.g, Carubv10020268m.g, Carubv10020347m.g, Carubv10004672m.g, Carubv10002525m.g, Carubv10016189m.g, Carubv10026271m.g, Carubv10007834m.g, Carubv10006334m.g,
Carubv10027879m.g, Carubv10023965m.g, Carubv10028455m.g, Carubv10021579m.g, Carubv10014060m.g, Carubv10018262m.g, Carubv10027324m.g, Carubv10024903m.g, Carubv10000064m.g, Carubv10014824m.g, Carubv10008677m.g, Carubv10014692m.g, Carubv10000751m.g, Carubv10009881m.g, Carubv10018117m.g, Carubv10018597m.g, Carubv10010383m.g, Carubv10026403m.g, Carubv10015042m.g, Carubv10027938m.g, Carubv10010058m.g, Carubv10022929m.g, Carubv10003604m.g, Carubv10018018m.g, Carubv10007675m.g,
Carubv10008285m.g, Carubv10012015m.g, Carubv10005460m.g, Carubv10005662m.g, Carubv10004542m.g, Carubv10005982m.g, Carubv10021857m.g, Carubv10006379m.g, Carubv10022273m.g, Carubv10017966m.g, Carubv10024104m.g, Carubv10010556m.g, Carubv10009742m.g, Carubv10009573m.g, Carubv10017641m.g, Carubv10023173m.g, Carubv10010247m.g, Carubv10020280m.g, Carubv10007842m.g, Carubv10018099m.g, Carubv10025702m.g, Carubv10012998m.g, Carubv10008779m.g, Carubv10022685m.g, Carubv10015273m.g,
Carubv10025796m.g, Carubv10023368m.g, Carubv10013473m.g, Carubv10026334m.g, Carubv10013098m.g, Carubv10008842m.g, Carubv10019324m.g, Carubv10000968m.g, Carubv10018685m.g, Carubv10013352m.g, Carubv10021048m.g, Carubv10016597m.g, Carubv10005030m.g, Carubv10006092m.g, Carubv10011963m.g, Carubv10016324m.g, Carubv10020730m.g, Carubv10002314m.g, Carubv10015610m.g, Carubv10006440m.g, Carubv10002285m.g, Carubv10027192m.g, Carubv10002084m.g, Carubv10023095m.g, Carubv10024305m.g,
Carubv10026603m.g, Carubv10027390m.g, Carubv10025161m.g, Carubv10016514m.g, Carubv10003621m.g, Carubv10012825m.g, Carubv10005479m.g, Carubv10018456m.g, Carubv10011051m.g, Carubv10014145m.g, Carubv10021047m.g, Carubv10012821m.g, Carubv10015018m.g, Carubv10009471m.g, Carubv10022748m.g, Carubv10016904m.g, Carubv10000060m.g, Carubv10014798m.g, Carubv10017034m.g, Carubv10023020m.g, Carubv10001596m.g, Carubv10025873m.g, Carubv10016533m.g, Carubv10027495m.g, Carubv10023771m.g,
Carubv10004104m.g, Carubv10015051m.g, Carubv10027011m.g, Carubv10004548m.g, Carubv10006396m.g, Carubv10024297m.g, Carubv10020865m.g, Carubv10008071m.g, Carubv10019248m.g, Carubv10009857m.g, Carubv10022427m.g, Carubv10002776m.g, Carubv10010908m.g, Carubv10015407m.g, Carubv10018481m.g, Carubv10026386m.g, Carubv10001009m.g, Carubv10028053m.g, Carubv10020164m.g, Carubv10009395m.g, Carubv10011299m.g, Carubv10019482m.g, Carubv10010268m.g, Carubv10022617m.g, Carubv10016516m.g,
Carubv10027953m.g, Carubv10018995m.g, Carubv10004798m.g, Carubv10004759m.g, Carubv10012075m.g, Carubv10005873m.g, Carubv10026682m.g, Carubv10027848m.g, Carubv10025837m.g, Carubv10001241m.g, Carubv10024303m.g, Carubv10009434m.g, Carubv10020018m.g, Carubv10018030m.g, Carubv10020503m.g, Carubv10018942m.g, Carubv10016999m.g, Carubv10010262m.g, Carubv10003603m.g, Carubv10018166m.g, Carubv10025135m.g, Carubv10024898m.g, Carubv10011821m.g, Carubv10025634m.g, Carubv10002235m.g,
Carubv10018781m.g, Carubv10004387m.g, Carubv10024442m.g, Carubv10023811m.g, Carubv10022369m.g, Carubv10020760m.g, Carubv10007505m.g, Carubv10009843m.g, Carubv10013625m.g, Carubv10006605m.g, Carubv10001246m.g, Carubv10012988m.g, Carubv10011565m.g, Carubv10005481m.g, Carubv10007653m.g, Carubv10014869m.g, Carubv10019933m.g, Carubv10021196m.g, Carubv10024407m.g, Carubv10012726m.g, Carubv10009315m.g, Carubv10001966m.g, Carubv10007498m.g, Carubv10005278m.g, Carubv10006683m.g,
Carubv10005814m.g, Carubv10005697m.g, Carubv10023738m.g, Carubv10008909m.g, Carubv10023572m.g, Carubv10018431m.g, Carubv10006809m.g, Carubv10016590m.g, Carubv10001341m.g, Carubv10011439m.g, Carubv10022653m.g, Carubv10024326m.g, Carubv10004097m.g, Carubv10007289m.g, Carubv10012719m.g, Carubv10005387m.g, Carubv10017631m.g, Carubv10018830m.g, Carubv10009028m.g, Carubv10000355m.g, Carubv10005624m.g, Carubv10026953m.g, Carubv10020185m.g, Carubv10020736m.g, Carubv10018659m.g,
Carubv10027257m.g

Regulon: Carubv10020803m.g targets
